# Glyoxylate and dicarboxylate metabolism - Anser brachyrhynchus (Pink-footed goose)
KEGG pathway abrc00630
Organism: Anser brachyrhynchus (Pink-footed goose)
Projected from a reference pathway through KEGG orthologs, so not all of it need apply to this organism.
Only part of this genome's gene assignments is listed here.
Class: Metabolism > Carbohydrate metabolism

Propanoyl-CoA metabolism, propanoyl-CoA => succinyl-CoA (module M00741, partly present)
(1) Propanoyl-CoA => (S)-Methylmalonyl-CoA. ATP + Propanoyl-CoA + HCO3- <=> ADP + Orthophosphate + (S)-Methylmalonyl-CoA (R01859, EC 6.4.1.3). Catalysed by propionyl-CoA carboxylase alpha subunit: PCCA (308187706); propionyl-CoA carboxylase beta subunit: PCCB (308199665).
(2) (S)-Methylmalonyl-CoA => (R)-Methylmalonyl-CoA. Reaction R02765.
(3) (R)-Methylmalonyl-CoA <=> Succinyl-CoA (R00833, EC 5.4.99.2). Catalysed by methylmalonyl-CoA mutase: MMUT (308193148).

Further reactions
* Hydrogen peroxide => Oxygen. 2 Hydrogen peroxide <=> Oxygen + 2 H2O (R00009, EC 1.11.1.6). Catalysed by catalase: CAT (308196047).
* Hydroxypyruvate => D-Glycerate. D-Glycerate + NAD+ <=> Hydroxypyruvate + NADH + H+ (R01388, EC 1.1.1.81). Catalysed by glyoxylate/hydroxypyruvate reductase: GRHPR (308186081).
* Hydroxypyruvate => D-Glycerate. D-Glycerate + NADP+ <=> Hydroxypyruvate + NADPH + H+ (R01392, EC 1.1.1.79, 1.1.1.81). Catalysed by glyoxylate/hydroxypyruvate reductase: GRHPR.
* Glycine => Ammonia. Glycine + Tetrahydrofolate + NAD+ <=> 5,10-Methylenetetrahydrofolate + Ammonia + CO2 + NADH + H+ (R01221, EC 1.4.1.27). Catalysed by dihydrolipoyl dehydrogenase: DLD (308180253); glycine cleavage system T protein (aminomethyltransferase): AMT (308200625).
* Citrate <=> cis-Aconitate. Citrate <=> cis-Aconitate + H2O (R01325, EC 4.2.1.3). Catalysed by aconitate hydratase: ACO1 (308185160), ACO2 (308191660).
* cis-Aconitate <=> Isocitrate. Isocitrate <=> cis-Aconitate + H2O (R01900, EC 4.2.1.3). Catalysed by aconitate hydratase: ACO1, ACO2.
* (S)-Malate <=> Oxaloacetate. (S)-Malate + NAD+ <=> Oxaloacetate + NADH + H+ (R00342, EC 1.1.1.37). Catalysed by malate dehydrogenase: MDH2 (308180839).
* Glycolate <=> Glyoxylate. Glycolate + NADP+ <=> Glyoxylate + NADPH + H+ (R00465, EC 1.1.1.79). Catalysed by glyoxylate/hydroxypyruvate reductase: GRHPR.
* Acetate => Acetyl-CoA. ATP + Acetate + CoA <=> AMP + Diphosphate + Acetyl-CoA (R00235, EC 6.2.1.1). Catalysed by acetyl-CoA synthetase: ACSS2 (308178846), ACSS1 (308191813).
